A KEGG organism pathway
Organism: Ralstonia wenshanensis (Prokaryotes > Bacteria > Betaproteobacteria > Ralstonia)
The steps and any description are KEGG's general ones. This genome's genes are matched to them by orthology.
Only part of this genome's gene assignments is listed here.

## Reactions
  Homogentisate => 4-Maleylacetoacetate. Homogentisate + Oxygen <=> 4-Maleylacetoacetate (R02519, EC 1.13.11.5). Catalysed by homogentisate 1,2-dioxygenase: hmgA (KOL96_07380).
  4-Maleylacetoacetate <=> 4-Fumarylacetoacetate (R03181, EC 5.2.1.2). Catalysed by maleylacetoacetate isomerase: maiA (KOL96_09360).
  4-Fumarylacetoacetate => Fumarate + Acetoacetate. Acetoacetate + Fumarate <=> 4-Fumarylacetoacetate + H2O (R01364, EC 3.7.1.2). Catalysed by fumarylacetoacetase: fahA (KOL96_07375); fumarylacetoacetate (FAA) hydrolase: KOL96_08760.
  Lactoyl-CoA => (S)-Lactate. Lactoyl-CoA + Acetate <=> (S)-Lactate + Acetyl-CoA (R05508, EC 2.8.3.1). Catalysed by propionate CoA-transferase: KOL96_09805.
  Acrylamide => Acrylic acid. Acrylic acid + Ammonia <=> Acrylamide + H2O (R05551, EC 3.5.1.4). Catalysed by amidase: KOL96_05115, KOL96_15190.
  2-Phenylacetamide => Phenylacetic acid. 2-Phenylacetamide + H2O <=> Phenylacetic acid + Ammonia (R02540, EC 3.5.1.4). Catalysed by amidase: KOL96_05115, KOL96_15190.

The pathway described above: Styrene degradation - Ralstonia wenshanensis
KEGG pathway rwe00643
Class: Metabolism > Xenobiotics biodegradation and metabolism
